OGLUM03G41640 targets (part 7 of 7)
Oryza glumaepatula, PlantRegMap

Method: promoter scan with the factor's binding motif, no further support

Genes with the motif in their promoter, continued:
OGLUM10G14220, OGLUM10G14230, OGLUM10G14290, OGLUM10G14300, OGLUM10G14320, OGLUM10G14340, OGLUM10G14350, OGLUM10G14430, OGLUM10G14450, OGLUM10G14470, OGLUM10G14520, OGLUM10G14550, OGLUM10G14590, OGLUM10G14620, OGLUM10G14690, OGLUM10G14710, OGLUM10G14720, OGLUM10G14740, OGLUM10G14760, OGLUM10G14780, OGLUM10G14790, OGLUM10G14800, OGLUM10G14810, OGLUM10G14840, OGLUM10G14850,
OGLUM10G14860, OGLUM10G14870, OGLUM10G14880, OGLUM10G14890, OGLUM10G14910, OGLUM10G14920, OGLUM10G14930, OGLUM10G14940, OGLUM10G14950, OGLUM10G14960, OGLUM10G14980, OGLUM10G15000, OGLUM10G15010, OGLUM10G15020, OGLUM10G15050, OGLUM10G15060, OGLUM10G15080, OGLUM10G15100, OGLUM10G15110, OGLUM10G15120, OGLUM10G15130, OGLUM10G15160, OGLUM10G15170, OGLUM10G15180, OGLUM10G15190,
OGLUM10G15200, OGLUM10G15230, OGLUM10G15240, OGLUM10G15270, OGLUM10G15280, OGLUM10G15310, OGLUM10G15330, OGLUM10G15340, OGLUM10G15350, OGLUM10G15410, OGLUM10G15430, OGLUM10G15440, OGLUM10G15450, OGLUM10G15490, OGLUM10G15500, OGLUM10G15520, OGLUM10G15530, OGLUM10G15570, OGLUM10G15580, OGLUM10G15590, OGLUM10G15600, OGLUM10G15610, OGLUM10G15620, OGLUM10G15640, OGLUM10G15650,
OGLUM10G15670, OGLUM10G15690, OGLUM10G15730, OGLUM10G15750, OGLUM10G15790, OGLUM10G15800, OGLUM10G15810, OGLUM10G15830, OGLUM10G15840, OGLUM10G15880, OGLUM10G15890, OGLUM10G15900, OGLUM10G15910, OGLUM10G15940, OGLUM10G15950, OGLUM10G15970, OGLUM10G15980, OGLUM10G16000, OGLUM10G16010, OGLUM10G16020, OGLUM10G16060, OGLUM10G16080, OGLUM10G16100, OGLUM10G16170, OGLUM10G16180,
OGLUM10G16190, OGLUM10G16200, OGLUM10G16210, OGLUM10G16230, OGLUM10G16250, OGLUM10G16280, OGLUM10G16330, OGLUM10G16380, OGLUM10G16470, OGLUM10G16570, OGLUM10G16580, OGLUM10G16650, OGLUM10G16660, OGLUM10G16680, OGLUM10G16710, OGLUM10G16730, OGLUM10G16740, OGLUM10G16750, OGLUM10G16780, OGLUM10G16790, OGLUM10G16830, OGLUM10G16860, OGLUM10G16890, OGLUM10G16900, OGLUM10G16920,
OGLUM10G16940, OGLUM10G16950, OGLUM10G16970, OGLUM10G17040, OGLUM10G17070, OGLUM10G17080, OGLUM10G17200, OGLUM10G17230, OGLUM10G17250, OGLUM10G17260, OGLUM10G17350, OGLUM10G17360, OGLUM10G17370, OGLUM10G17450, OGLUM10G17460, OGLUM10G17520, OGLUM10G17530, OGLUM10G17580, OGLUM10G17590, OGLUM10G17600, OGLUM10G17650, OGLUM10G17670, OGLUM10G17720, OGLUM10G17730, OGLUM10G17740,
OGLUM10G17750, OGLUM10G17770, OGLUM10G17840, OGLUM10G17860, OGLUM10G17870, OGLUM10G17880, OGLUM10G17890, OGLUM10G17930, OGLUM10G17940, OGLUM10G17960, OGLUM10G17980, OGLUM10G17990, OGLUM10G18000, OGLUM10G18010, OGLUM10G18040, OGLUM10G18070, OGLUM10G18080, OGLUM10G18090, OGLUM10G18100, OGLUM10G18120, OGLUM10G18130, OGLUM10G18160, OGLUM10G18180, OGLUM10G18210, OGLUM10G18230,
OGLUM10G18240, OGLUM10G18260, OGLUM10G18300, OGLUM10G18320, OGLUM10G18370, OGLUM10G18410, OGLUM10G18430, OGLUM10G18460, OGLUM10G18470, OGLUM10G18510, OGLUM10G18520, OGLUM10G18530, OGLUM10G18540, OGLUM10G18570, OGLUM10G18620, OGLUM10G18630, OGLUM10G18640, OGLUM10G18670, OGLUM10G18680, OGLUM10G18690, OGLUM10G18700, OGLUM10G18730, OGLUM10G18740, OGLUM10G18750, OGLUM10G18820,
OGLUM10G18850, OGLUM10G18860, OGLUM10G18870, OGLUM10G18880, OGLUM10G18890, OGLUM10G18910, OGLUM10G18930, OGLUM10G18970, OGLUM10G18980, OGLUM10G19020, OGLUM10G19040, OGLUM10G19080, OGLUM10G19090, OGLUM10G19110, OGLUM10G19130, OGLUM10G19170, OGLUM10G19190, OGLUM10G19320, OGLUM10G19340, OGLUM10G19370, OGLUM10G19390, OGLUM10G19420, OGLUM10G19430, OGLUM10G19440, OGLUM10G19450,
OGLUM10G19490, OGLUM10G19500, OGLUM10G19590, OGLUM10G19660, OGLUM10G19670, OGLUM10G19680, OGLUM10G19690, OGLUM10G19710, OGLUM10G19780, OGLUM10G19800, OGLUM10G19810, OGLUM10G19840, OGLUM10G19860, OGLUM10G19920, OGLUM10G19930, OGLUM10G19940, OGLUM10G19970, OGLUM10G20000, OGLUM11G00010, OGLUM11G00040, OGLUM11G00050, OGLUM11G00070, OGLUM11G00090, OGLUM11G00200, OGLUM11G00250,
OGLUM11G00260, OGLUM11G00290, OGLUM11G00310, OGLUM11G00320, OGLUM11G00380, OGLUM11G00430, OGLUM11G00450, OGLUM11G00470, OGLUM11G00500, OGLUM11G00520, OGLUM11G00540, OGLUM11G00580, OGLUM11G00640, OGLUM11G00650, OGLUM11G00690, OGLUM11G00720, OGLUM11G00770, OGLUM11G00790, OGLUM11G00800, OGLUM11G00840, OGLUM11G00910, OGLUM11G00940, OGLUM11G00970, OGLUM11G01020, OGLUM11G01030,
OGLUM11G01040, OGLUM11G01060, OGLUM11G01070, OGLUM11G01080, OGLUM11G01110, OGLUM11G01120, OGLUM11G01180, OGLUM11G01200, OGLUM11G01230, OGLUM11G01260, OGLUM11G01280, OGLUM11G01390, OGLUM11G01400, OGLUM11G01410, OGLUM11G01420, OGLUM11G01430, OGLUM11G01470, OGLUM11G01540, OGLUM11G01600, OGLUM11G01620, OGLUM11G01640, OGLUM11G01670, OGLUM11G01770, OGLUM11G01780, OGLUM11G01790,
OGLUM11G01810, OGLUM11G01840, OGLUM11G01880, OGLUM11G01890, OGLUM11G01900, OGLUM11G01940, OGLUM11G01950, OGLUM11G01960, OGLUM11G01980, OGLUM11G02030, OGLUM11G02070, OGLUM11G02120, OGLUM11G02130, OGLUM11G02190, OGLUM11G02260, OGLUM11G02280, OGLUM11G02290, OGLUM11G02320, OGLUM11G02350, OGLUM11G02480, OGLUM11G02520, OGLUM11G02570, OGLUM11G02590, OGLUM11G02610, OGLUM11G02670,
OGLUM11G02690, OGLUM11G02750, OGLUM11G02760, OGLUM11G02790, OGLUM11G02800, OGLUM11G02830, OGLUM11G02860, OGLUM11G02900, OGLUM11G02910, OGLUM11G02920, OGLUM11G02960, OGLUM11G02970, OGLUM11G02980, OGLUM11G02990, OGLUM11G03010, OGLUM11G03030, OGLUM11G03050, OGLUM11G03070, OGLUM11G03110, OGLUM11G03130, OGLUM11G03150, OGLUM11G03190, OGLUM11G03200, OGLUM11G03210, OGLUM11G03220,
OGLUM11G03230, OGLUM11G03260, OGLUM11G03270, OGLUM11G03280, OGLUM11G03290, OGLUM11G03300, OGLUM11G03330, OGLUM11G03340, OGLUM11G03410, OGLUM11G03440, OGLUM11G03450, OGLUM11G03460, OGLUM11G03470, OGLUM11G03500, OGLUM11G03520, OGLUM11G03530, OGLUM11G03550, OGLUM11G03560, OGLUM11G03570, OGLUM11G03600, OGLUM11G03610, OGLUM11G03700, OGLUM11G03720, OGLUM11G03730, OGLUM11G03750,
OGLUM11G03760, OGLUM11G03770, OGLUM11G03860, OGLUM11G03900, OGLUM11G03920, OGLUM11G03930, OGLUM11G03950, OGLUM11G03960, OGLUM11G03970, OGLUM11G04010, OGLUM11G04040, OGLUM11G04050, OGLUM11G04070, OGLUM11G04080, OGLUM11G04110, OGLUM11G04140, OGLUM11G04170, OGLUM11G04210, OGLUM11G04230, OGLUM11G04240, OGLUM11G04280, OGLUM11G04410, OGLUM11G04440, OGLUM11G04470, OGLUM11G04480,
OGLUM11G04490, OGLUM11G04520, OGLUM11G04530, OGLUM11G04540, OGLUM11G04550, OGLUM11G04560, OGLUM11G04570, OGLUM11G04580, OGLUM11G04590, OGLUM11G04620, OGLUM11G04630, OGLUM11G04640, OGLUM11G04670, OGLUM11G04680, OGLUM11G04700, OGLUM11G04750, OGLUM11G04800, OGLUM11G04820, OGLUM11G04830, OGLUM11G04900, OGLUM11G04910, OGLUM11G04980, OGLUM11G04990, OGLUM11G05050, OGLUM11G05060,
OGLUM11G05070, OGLUM11G05080, OGLUM11G05140, OGLUM11G05150, OGLUM11G05160, OGLUM11G05170, OGLUM11G05230, OGLUM11G05240, OGLUM11G05250, OGLUM11G05280, OGLUM11G05300, OGLUM11G05330, OGLUM11G05340, OGLUM11G05380, OGLUM11G05390, OGLUM11G05430, OGLUM11G05440, OGLUM11G05460, OGLUM11G05480, OGLUM11G05490, OGLUM11G05510, OGLUM11G05520, OGLUM11G05550, OGLUM11G05570, OGLUM11G05600,
OGLUM11G05610, OGLUM11G05620, OGLUM11G05640, OGLUM11G05660, OGLUM11G05670, OGLUM11G05680, OGLUM11G05710, OGLUM11G05740, OGLUM11G05750, OGLUM11G05780, OGLUM11G05810, OGLUM11G05840, OGLUM11G05860, OGLUM11G05870, OGLUM11G05900, OGLUM11G06010, OGLUM11G06030, OGLUM11G06040, OGLUM11G06050, OGLUM11G06060, OGLUM11G06100, OGLUM11G06110, OGLUM11G06170, OGLUM11G06200, OGLUM11G06220,
OGLUM11G06270, OGLUM11G06370, OGLUM11G06380, OGLUM11G06390, OGLUM11G06410, OGLUM11G06420, OGLUM11G06430, OGLUM11G06440, OGLUM11G06480, OGLUM11G06500, OGLUM11G06510, OGLUM11G06520, OGLUM11G06530, OGLUM11G06550, OGLUM11G06560, OGLUM11G06590, OGLUM11G06650, OGLUM11G06660, OGLUM11G06680, OGLUM11G06710, OGLUM11G06750, OGLUM11G06770, OGLUM11G06780, OGLUM11G06820, OGLUM11G06830,
OGLUM11G06940, OGLUM11G06950, OGLUM11G06960, OGLUM11G06980, OGLUM11G06990, OGLUM11G07010, OGLUM11G07030, OGLUM11G07040, OGLUM11G07190, OGLUM11G07310, OGLUM11G07330, OGLUM11G07350, OGLUM11G07420, OGLUM11G07480, OGLUM11G07490, OGLUM11G07510, OGLUM11G07530, OGLUM11G07560, OGLUM11G07580, OGLUM11G07590, OGLUM11G07600, OGLUM11G07610, OGLUM11G07660, OGLUM11G07670, OGLUM11G07700,
OGLUM11G07720, OGLUM11G07740, OGLUM11G07750, OGLUM11G07790, OGLUM11G07800, OGLUM11G07810, OGLUM11G07840, OGLUM11G07870, OGLUM11G07890, OGLUM11G07910, OGLUM11G07920, OGLUM11G07930, OGLUM11G07990, OGLUM11G08010, OGLUM11G08040, OGLUM11G08090, OGLUM11G08100, OGLUM11G08110, OGLUM11G08180, OGLUM11G08200, OGLUM11G08210, OGLUM11G08230, OGLUM11G08310, OGLUM11G08320, OGLUM11G08330,
OGLUM11G08350, OGLUM11G08430, OGLUM11G08440, OGLUM11G08500, OGLUM11G08560, OGLUM11G08600, OGLUM11G08640, OGLUM11G08720, OGLUM11G08730, OGLUM11G08760, OGLUM11G08770, OGLUM11G08790, OGLUM11G08800, OGLUM11G08810, OGLUM11G08820, OGLUM11G08840, OGLUM11G08860, OGLUM11G08880, OGLUM11G08930, OGLUM11G09020, OGLUM11G09100, OGLUM11G09110, OGLUM11G09130, OGLUM11G09180, OGLUM11G09200,
OGLUM11G09210, OGLUM11G09230, OGLUM11G09250, OGLUM11G09280, OGLUM11G09290, OGLUM11G09310, OGLUM11G09360, OGLUM11G09390, OGLUM11G09430, OGLUM11G09570, OGLUM11G09580, OGLUM11G09590, OGLUM11G09600, OGLUM11G09620, OGLUM11G09710, OGLUM11G09720, OGLUM11G09860, OGLUM11G09900, OGLUM11G09910, OGLUM11G09920, OGLUM11G09930, OGLUM11G09960, OGLUM11G09980, OGLUM11G10050, OGLUM11G10090,
OGLUM11G10100, OGLUM11G10110, OGLUM11G10170, OGLUM11G10180, OGLUM11G10190, OGLUM11G10210, OGLUM11G10250, OGLUM11G10280, OGLUM11G10290, OGLUM11G10300, OGLUM11G10310, OGLUM11G10340, OGLUM11G10370, OGLUM11G10420, OGLUM11G10470, OGLUM11G10510, OGLUM11G10520, OGLUM11G10590, OGLUM11G10620, OGLUM11G10670, OGLUM11G10690, OGLUM11G10730, OGLUM11G10740, OGLUM11G10810, OGLUM11G10820,
OGLUM11G10890, OGLUM11G10960, OGLUM11G11020, OGLUM11G11030, OGLUM11G11050, OGLUM11G11060, OGLUM11G11090, OGLUM11G11100, OGLUM11G11110, OGLUM11G11180, OGLUM11G11210, OGLUM11G11220, OGLUM11G11240, OGLUM11G11330, OGLUM11G11350, OGLUM11G11380, OGLUM11G11440, OGLUM11G11480, OGLUM11G11500, OGLUM11G11520, OGLUM11G11560, OGLUM11G11590, OGLUM11G11610, OGLUM11G11630, OGLUM11G11650,
OGLUM11G11740, OGLUM11G11760, OGLUM11G11780, OGLUM11G11830, OGLUM11G11870, OGLUM11G11990, OGLUM11G12000, OGLUM11G12090, OGLUM11G12110, OGLUM11G12120, OGLUM11G12180, OGLUM11G12190, OGLUM11G12220, OGLUM11G12340, OGLUM11G12350, OGLUM11G12370, OGLUM11G12380, OGLUM11G12390, OGLUM11G12420, OGLUM11G12430, OGLUM11G12440, OGLUM11G12460, OGLUM11G12470, OGLUM11G12480, OGLUM11G12490,
OGLUM11G12560, OGLUM11G12570, OGLUM11G12580, OGLUM11G12590, OGLUM11G12630, OGLUM11G12640, OGLUM11G12650, OGLUM11G12670, OGLUM11G12700, OGLUM11G12710, OGLUM11G12740, OGLUM11G12760, OGLUM11G12770, OGLUM11G12780, OGLUM11G12790, OGLUM11G12800, OGLUM11G12810, OGLUM11G12860, OGLUM11G12940, OGLUM11G12950, OGLUM11G12960, OGLUM11G12980, OGLUM11G13000, OGLUM11G13010, OGLUM11G13060,
OGLUM11G13090, OGLUM11G13100, OGLUM11G13120, OGLUM11G13130, OGLUM11G13170, OGLUM11G13190, OGLUM11G13210, OGLUM11G13220, OGLUM11G13230, OGLUM11G13240, OGLUM11G13250, OGLUM11G13260, OGLUM11G13280, OGLUM11G13290, OGLUM11G13310, OGLUM11G13320, OGLUM11G13340, OGLUM11G13360, OGLUM11G13370, OGLUM11G13390, OGLUM11G13410, OGLUM11G13420, OGLUM11G13470, OGLUM11G13570, OGLUM11G13630,
OGLUM11G13640, OGLUM11G13690, OGLUM11G13780, OGLUM11G13790, OGLUM11G13800, OGLUM11G13830, OGLUM11G13840, OGLUM11G13860, OGLUM11G13990, OGLUM11G14010, OGLUM11G14030, OGLUM11G14040, OGLUM11G14100, OGLUM11G14110, OGLUM11G14150, OGLUM11G14170, OGLUM11G14250, OGLUM11G14260, OGLUM11G14270, OGLUM11G14310, OGLUM11G14320, OGLUM11G14340, OGLUM11G14360, OGLUM11G14390, OGLUM11G14400,
OGLUM11G14420, OGLUM11G14480, OGLUM11G14490, OGLUM11G14500, OGLUM11G14520, OGLUM11G14550, OGLUM11G14570, OGLUM11G14600, OGLUM11G14640, OGLUM11G14680, OGLUM11G14690, OGLUM11G14710, OGLUM11G14740, OGLUM11G14790, OGLUM11G14800, OGLUM11G14830, OGLUM11G14860, OGLUM11G14890, OGLUM11G14900, OGLUM11G14940, OGLUM11G14960, OGLUM11G14970, OGLUM11G14980, OGLUM11G15000, OGLUM11G15030,
OGLUM11G15050, OGLUM11G15080, OGLUM11G15210, OGLUM11G15250, OGLUM11G15260, OGLUM11G15290, OGLUM11G15300, OGLUM11G15330, OGLUM11G15340, OGLUM11G15360, OGLUM11G15390, OGLUM11G15420, OGLUM11G15430, OGLUM11G15440, OGLUM11G15460, OGLUM11G15480, OGLUM11G15490, OGLUM11G15520, OGLUM11G15540, OGLUM11G15550, OGLUM11G15600, OGLUM11G15630, OGLUM11G15650, OGLUM11G15660, OGLUM11G15670,
OGLUM11G15740, OGLUM11G15750, OGLUM11G15760, OGLUM11G15780, OGLUM11G15810, OGLUM11G15830, OGLUM11G15840, OGLUM11G15910, OGLUM11G15920, OGLUM11G15930, OGLUM11G15950, OGLUM11G15960, OGLUM11G15970, OGLUM11G15990, OGLUM11G16000, OGLUM11G16010, OGLUM11G16020, OGLUM11G16030, OGLUM11G16040, OGLUM11G16050, OGLUM11G16090, OGLUM11G16120, OGLUM11G16130, OGLUM11G16150, OGLUM11G16160,
OGLUM11G16230, OGLUM11G16250, OGLUM11G16290, OGLUM11G16330, OGLUM11G16350, OGLUM11G16470, OGLUM11G16490, OGLUM11G16520, OGLUM11G16560, OGLUM11G16570, OGLUM11G16610, OGLUM11G16740, OGLUM11G16770, OGLUM11G16790, OGLUM11G16840, OGLUM11G16850, OGLUM11G16860, OGLUM11G16880, OGLUM11G16900, OGLUM11G16910, OGLUM11G16930, OGLUM11G17060, OGLUM11G17070, OGLUM11G17080, OGLUM11G17090,
OGLUM11G17190, OGLUM11G17200, OGLUM11G17230, OGLUM11G17240, OGLUM11G17260, OGLUM11G17290, OGLUM11G17320, OGLUM11G17330, OGLUM11G17340, OGLUM11G17350, OGLUM11G17450, OGLUM11G17460, OGLUM11G17490, OGLUM11G17510, OGLUM11G17560, OGLUM11G17580, OGLUM11G17630, OGLUM11G17640, OGLUM11G17650, OGLUM11G17690, OGLUM11G17710, OGLUM11G17740, OGLUM11G17770, OGLUM11G17800, OGLUM11G17810,
OGLUM11G17830, OGLUM11G17840, OGLUM11G17860, OGLUM11G17870, OGLUM11G17890, OGLUM11G17940, OGLUM11G17980, OGLUM11G18000, OGLUM11G18050, OGLUM11G18060, OGLUM11G18110, OGLUM11G18120, OGLUM11G18130, OGLUM11G18140, OGLUM11G18150, OGLUM11G18160, OGLUM11G18170, OGLUM11G18180, OGLUM11G18240, OGLUM11G18270, OGLUM11G18280, OGLUM11G18310, OGLUM11G18350, OGLUM11G18420, OGLUM11G18530,
OGLUM11G18540, OGLUM11G18580, OGLUM11G18590, OGLUM11G18600, OGLUM11G18610, OGLUM11G18630, OGLUM11G18640, OGLUM11G18650, OGLUM11G18660, OGLUM11G18690, OGLUM11G18700, OGLUM11G18730, OGLUM11G18770, OGLUM11G18790, OGLUM11G18810, OGLUM11G18900, OGLUM11G18950, OGLUM11G18960, OGLUM11G18980, OGLUM11G18990, OGLUM11G19030, OGLUM11G19050, OGLUM11G19060, OGLUM11G19080, OGLUM11G19110,
OGLUM11G19140, OGLUM11G19160, OGLUM11G19200, OGLUM11G19210, OGLUM11G19220, OGLUM11G19290, OGLUM11G19310, OGLUM11G19350, OGLUM11G19460, OGLUM11G19480, OGLUM11G19490, OGLUM11G19530, OGLUM11G19570, OGLUM11G19580, OGLUM11G19590, OGLUM11G19600, OGLUM11G19610, OGLUM11G19640, OGLUM11G19650, OGLUM11G19660, OGLUM11G19670, OGLUM11G19680, OGLUM11G19720, OGLUM11G19730, OGLUM11G19860,
OGLUM11G19870, OGLUM11G19900, OGLUM11G19930, OGLUM11G19990, OGLUM11G20030, OGLUM11G20070, OGLUM11G20090, OGLUM11G20130, OGLUM11G20140, OGLUM11G20210, OGLUM11G20250, OGLUM11G20260, OGLUM11G20280, OGLUM11G20320, OGLUM11G20330, OGLUM11G20350, OGLUM11G20360, OGLUM11G20410, OGLUM11G20420, OGLUM11G20430, OGLUM11G20450, OGLUM11G20460, OGLUM11G20470, OGLUM11G20500, OGLUM11G20520,
OGLUM11G20550, OGLUM11G20560, OGLUM11G20570, OGLUM11G20600, OGLUM11G20630, OGLUM11G20640, OGLUM11G20650, OGLUM11G20720, OGLUM11G20830, OGLUM11G20840, OGLUM11G20930, OGLUM11G20940, OGLUM11G21020, OGLUM11G21030, OGLUM11G21040, OGLUM11G21070, OGLUM11G21100, OGLUM11G21140, OGLUM11G21220, OGLUM11G21230, OGLUM11G21240, OGLUM11G21260, OGLUM11G21270, OGLUM11G21290, OGLUM11G21350,
OGLUM11G21360, OGLUM11G21410, OGLUM11G21460, OGLUM11G21510, OGLUM11G21520, OGLUM11G21560, OGLUM11G21590, OGLUM11G21630, OGLUM11G21650, OGLUM11G21690, OGLUM11G21700, OGLUM11G21730, OGLUM11G21740, OGLUM11G21780, OGLUM11G21840, OGLUM11G21850, OGLUM11G21860, OGLUM11G21950, OGLUM11G21960, OGLUM11G21980, OGLUM11G22040, OGLUM11G22060, OGLUM11G22080, OGLUM11G22090, OGLUM11G22110,
OGLUM11G22120, OGLUM11G22130, OGLUM11G22140, OGLUM11G22160, OGLUM11G22170, OGLUM11G22190, OGLUM11G22200, OGLUM11G22310, OGLUM11G22370, OGLUM11G22390, OGLUM11G22490, OGLUM11G22520, OGLUM11G22530, OGLUM11G22590, OGLUM11G22600, OGLUM11G22660, OGLUM11G22670, OGLUM11G22680, OGLUM11G22760, OGLUM11G22790, OGLUM11G22800, OGLUM11G22820, OGLUM11G22830, OGLUM11G22840, OGLUM11G22910,
OGLUM11G22940, OGLUM11G22960, OGLUM11G22970, OGLUM11G23010, OGLUM11G23050, OGLUM12G00020, OGLUM12G00030, OGLUM12G00050, OGLUM12G00060, OGLUM12G00070, OGLUM12G00190, OGLUM12G00240, OGLUM12G00280, OGLUM12G00320, OGLUM12G00350, OGLUM12G00380, OGLUM12G00400, OGLUM12G00450, OGLUM12G00460, OGLUM12G00480, OGLUM12G00500, OGLUM12G00520, OGLUM12G00590, OGLUM12G00600, OGLUM12G00610,
OGLUM12G00620, OGLUM12G00640, OGLUM12G00650, OGLUM12G00690, OGLUM12G00760, OGLUM12G00770, OGLUM12G00790, OGLUM12G00800, OGLUM12G00810, OGLUM12G00830, OGLUM12G00850, OGLUM12G00890, OGLUM12G00900, OGLUM12G00970, OGLUM12G01040, OGLUM12G01050, OGLUM12G01160, OGLUM12G01170, OGLUM12G01230, OGLUM12G01270, OGLUM12G01330, OGLUM12G01410, OGLUM12G01440, OGLUM12G01460, OGLUM12G01470,
OGLUM12G01480, OGLUM12G01500, OGLUM12G01530, OGLUM12G01540, OGLUM12G01580, OGLUM12G01600, OGLUM12G01620, OGLUM12G01640, OGLUM12G01650, OGLUM12G01680, OGLUM12G01700, OGLUM12G01740, OGLUM12G01810, OGLUM12G01840, OGLUM12G01860, OGLUM12G01920, OGLUM12G01930, OGLUM12G01940, OGLUM12G01980, OGLUM12G02000, OGLUM12G02010, OGLUM12G02020, OGLUM12G02080, OGLUM12G02190, OGLUM12G02200,
OGLUM12G02220, OGLUM12G02310, OGLUM12G02350, OGLUM12G02380, OGLUM12G02460, OGLUM12G02510, OGLUM12G02550, OGLUM12G02560, OGLUM12G02580, OGLUM12G02620, OGLUM12G02630, OGLUM12G02660, OGLUM12G02680, OGLUM12G02710, OGLUM12G02760, OGLUM12G02790, OGLUM12G02800, OGLUM12G02830, OGLUM12G02870, OGLUM12G02880, OGLUM12G03000, OGLUM12G03050, OGLUM12G03070, OGLUM12G03090, OGLUM12G03110,
OGLUM12G03120, OGLUM12G03140, OGLUM12G03180, OGLUM12G03190, OGLUM12G03240, OGLUM12G03280, OGLUM12G03350, OGLUM12G03380, OGLUM12G03430, OGLUM12G03490, OGLUM12G03510, OGLUM12G03520, OGLUM12G03530, OGLUM12G03570, OGLUM12G03580, OGLUM12G03590, OGLUM12G03610, OGLUM12G03620, OGLUM12G03640, OGLUM12G03660, OGLUM12G03670, OGLUM12G03680, OGLUM12G03690, OGLUM12G03700, OGLUM12G03710,
OGLUM12G03720, OGLUM12G03730, OGLUM12G03760, OGLUM12G03770, OGLUM12G03780, OGLUM12G03800, OGLUM12G03810, OGLUM12G03860, OGLUM12G03880, OGLUM12G03910, OGLUM12G03980, OGLUM12G04010, OGLUM12G04050, OGLUM12G04060, OGLUM12G04090, OGLUM12G04100, OGLUM12G04110, OGLUM12G04120, OGLUM12G04140, OGLUM12G04190, OGLUM12G04210, OGLUM12G04220, OGLUM12G04230, OGLUM12G04260, OGLUM12G04270,
OGLUM12G04280, OGLUM12G04290, OGLUM12G04300, OGLUM12G04320, OGLUM12G04340, OGLUM12G04350, OGLUM12G04370, OGLUM12G04410, OGLUM12G04450, OGLUM12G04460, OGLUM12G04470, OGLUM12G04480, OGLUM12G04500, OGLUM12G04510, OGLUM12G04520, OGLUM12G04570, OGLUM12G04630, OGLUM12G04640, OGLUM12G04650, OGLUM12G04680, OGLUM12G04700, OGLUM12G04710, OGLUM12G04730, OGLUM12G04810, OGLUM12G04830,
OGLUM12G04840, OGLUM12G04850, OGLUM12G04870, OGLUM12G04880, OGLUM12G04890, OGLUM12G04930, OGLUM12G04960, OGLUM12G04970, OGLUM12G05000, OGLUM12G05130, OGLUM12G05140, OGLUM12G05150, OGLUM12G05190, OGLUM12G05210, OGLUM12G05250, OGLUM12G05260, OGLUM12G05270, OGLUM12G05280, OGLUM12G05300, OGLUM12G05320, OGLUM12G05350, OGLUM12G05400, OGLUM12G05450, OGLUM12G05460, OGLUM12G05480,
OGLUM12G05500, OGLUM12G05520, OGLUM12G05570, OGLUM12G05610, OGLUM12G05650, OGLUM12G05660, OGLUM12G05670, OGLUM12G05690, OGLUM12G05700, OGLUM12G05720, OGLUM12G05770, OGLUM12G05790, OGLUM12G05800, OGLUM12G05840, OGLUM12G05870, OGLUM12G05880, OGLUM12G05890, OGLUM12G05900, OGLUM12G05930, OGLUM12G06030, OGLUM12G06040, OGLUM12G06070, OGLUM12G06100, OGLUM12G06110, OGLUM12G06160,
OGLUM12G06190, OGLUM12G06200, OGLUM12G06210, OGLUM12G06290, OGLUM12G06310, OGLUM12G06340, OGLUM12G06450, OGLUM12G06480, OGLUM12G06500, OGLUM12G06530, OGLUM12G06580, OGLUM12G06590, OGLUM12G06600, OGLUM12G06610, OGLUM12G06620, OGLUM12G06630, OGLUM12G06640, OGLUM12G06670, OGLUM12G06680, OGLUM12G06690, OGLUM12G06820, OGLUM12G06840, OGLUM12G06860, OGLUM12G06910, OGLUM12G06960,
OGLUM12G06980, OGLUM12G07000, OGLUM12G07030, OGLUM12G07070, OGLUM12G07080, OGLUM12G07120, OGLUM12G07140, OGLUM12G07190, OGLUM12G07270, OGLUM12G07320, OGLUM12G07330, OGLUM12G07400, OGLUM12G07440, OGLUM12G07450, OGLUM12G07470, OGLUM12G07500, OGLUM12G07530, OGLUM12G07540, OGLUM12G07560, OGLUM12G07620, OGLUM12G07640, OGLUM12G07650, OGLUM12G07680, OGLUM12G07700, OGLUM12G07730,
OGLUM12G07770, OGLUM12G07890, OGLUM12G07900, OGLUM12G07910, OGLUM12G07970, OGLUM12G07980, OGLUM12G07990, OGLUM12G08000, OGLUM12G08020, OGLUM12G08040, OGLUM12G08060, OGLUM12G08100, OGLUM12G08140, OGLUM12G08150, OGLUM12G08220, OGLUM12G08230, OGLUM12G08250, OGLUM12G08390, OGLUM12G08430, OGLUM12G08440, OGLUM12G08460, OGLUM12G08490, OGLUM12G08510, OGLUM12G08520, OGLUM12G08530,
OGLUM12G08540, OGLUM12G08600, OGLUM12G08620, OGLUM12G08630, OGLUM12G08790, OGLUM12G08810, OGLUM12G08840, OGLUM12G08870, OGLUM12G08880, OGLUM12G08920, OGLUM12G08980, OGLUM12G09040, OGLUM12G09060, OGLUM12G09070, OGLUM12G09140, OGLUM12G09150, OGLUM12G09230, OGLUM12G09240, OGLUM12G09270, OGLUM12G09280, OGLUM12G09300, OGLUM12G09320, OGLUM12G09330, OGLUM12G09340, OGLUM12G09350,
OGLUM12G09370, OGLUM12G09390, OGLUM12G09440, OGLUM12G09520, OGLUM12G09600, OGLUM12G09610, OGLUM12G09650, OGLUM12G09670, OGLUM12G09690, OGLUM12G09700, OGLUM12G09720, OGLUM12G09750, OGLUM12G09760, OGLUM12G09790, OGLUM12G09810, OGLUM12G09820, OGLUM12G09840, OGLUM12G09880, OGLUM12G09940, OGLUM12G09970, OGLUM12G10010, OGLUM12G10090, OGLUM12G10110, OGLUM12G10130, OGLUM12G10140,
OGLUM12G10150, OGLUM12G10160, OGLUM12G10180, OGLUM12G10240, OGLUM12G10250, OGLUM12G10270, OGLUM12G10330, OGLUM12G10350, OGLUM12G10380, OGLUM12G10420, OGLUM12G10430, OGLUM12G10440, OGLUM12G10450, OGLUM12G10470, OGLUM12G10490, OGLUM12G10510, OGLUM12G10540, OGLUM12G10560, OGLUM12G10590, OGLUM12G10600, OGLUM12G10620, OGLUM12G10660, OGLUM12G10680, OGLUM12G10690, OGLUM12G10700,
OGLUM12G10770, OGLUM12G10820, OGLUM12G10950, OGLUM12G10970, OGLUM12G11000, OGLUM12G11050, OGLUM12G11150, OGLUM12G11210, OGLUM12G11220, OGLUM12G11230, OGLUM12G11250, OGLUM12G11270, OGLUM12G11280, OGLUM12G11300, OGLUM12G11310, OGLUM12G11360, OGLUM12G11380, OGLUM12G11390, OGLUM12G11430, OGLUM12G11470, OGLUM12G11500, OGLUM12G11510, OGLUM12G11520, OGLUM12G11580, OGLUM12G11600,
OGLUM12G11620, OGLUM12G11630, OGLUM12G11640, OGLUM12G11650, OGLUM12G11740, OGLUM12G11810, OGLUM12G11830, OGLUM12G11870, OGLUM12G11920, OGLUM12G11990, OGLUM12G12050, OGLUM12G12070, OGLUM12G12080, OGLUM12G12090, OGLUM12G12160, OGLUM12G12210, OGLUM12G12220, OGLUM12G12260, OGLUM12G12300, OGLUM12G12310, OGLUM12G12340, OGLUM12G12420, OGLUM12G12440, OGLUM12G12450, OGLUM12G12460,
OGLUM12G12470, OGLUM12G12480, OGLUM12G12490, OGLUM12G12500, OGLUM12G12510, OGLUM12G12530, OGLUM12G12540, OGLUM12G12560, OGLUM12G12600, OGLUM12G12610, OGLUM12G12650, OGLUM12G12660, OGLUM12G12670, OGLUM12G12870, OGLUM12G12880, OGLUM12G12890, OGLUM12G12900, OGLUM12G12990, OGLUM12G13000, OGLUM12G13080, OGLUM12G13100, OGLUM12G13110, OGLUM12G13120, OGLUM12G13150, OGLUM12G13230,
OGLUM12G13240, OGLUM12G13250, OGLUM12G13270, OGLUM12G13290, OGLUM12G13310, OGLUM12G13350, OGLUM12G13420, OGLUM12G13440, OGLUM12G13490, OGLUM12G13520, OGLUM12G13560, OGLUM12G13570, OGLUM12G13640, OGLUM12G13700, OGLUM12G13710, OGLUM12G13720, OGLUM12G13780, OGLUM12G13810, OGLUM12G13830, OGLUM12G13840, OGLUM12G13940, OGLUM12G14000, OGLUM12G14050, OGLUM12G14060, OGLUM12G14080,
OGLUM12G14100, OGLUM12G14110, OGLUM12G14140, OGLUM12G14180, OGLUM12G14210, OGLUM12G14250, OGLUM12G14280, OGLUM12G14290, OGLUM12G14300, OGLUM12G14310, OGLUM12G14320, OGLUM12G14360, OGLUM12G14370, OGLUM12G14400, OGLUM12G14430, OGLUM12G14460, OGLUM12G14510, OGLUM12G14560, OGLUM12G14600, OGLUM12G14630, OGLUM12G14640, OGLUM12G14720, OGLUM12G14740, OGLUM12G14750, OGLUM12G14760,
OGLUM12G14770, OGLUM12G14780, OGLUM12G14800, OGLUM12G14810, OGLUM12G14820, OGLUM12G14840, OGLUM12G14850, OGLUM12G14900, OGLUM12G14910, OGLUM12G14920, OGLUM12G14950, OGLUM12G14980, OGLUM12G14990, OGLUM12G15000, OGLUM12G15020, OGLUM12G15030, OGLUM12G15070, OGLUM12G15080, OGLUM12G15090, OGLUM12G15110, OGLUM12G15130, OGLUM12G15180, OGLUM12G15200, OGLUM12G15210, OGLUM12G15220,
OGLUM12G15240, OGLUM12G15310, OGLUM12G15330, OGLUM12G15350, OGLUM12G15360, OGLUM12G15380, OGLUM12G15400, OGLUM12G15480, OGLUM12G15530, OGLUM12G15580, OGLUM12G15590, OGLUM12G15600, OGLUM12G15610, OGLUM12G15620, OGLUM12G15650, OGLUM12G15660, OGLUM12G15680, OGLUM12G15700, OGLUM12G15710, OGLUM12G15730, OGLUM12G15760, OGLUM12G15790, OGLUM12G15800, OGLUM12G15820, OGLUM12G15860,
OGLUM12G15870, OGLUM12G15880, OGLUM12G15920, OGLUM12G15930, OGLUM12G15940, OGLUM12G15960, OGLUM12G15970, OGLUM12G15990, OGLUM12G16040, OGLUM12G16110, OGLUM12G16140, OGLUM12G16150, OGLUM12G16180, OGLUM12G16190, OGLUM12G16230, OGLUM12G16260, OGLUM12G16300, OGLUM12G16310, OGLUM12G16360, OGLUM12G16370, OGLUM12G16390, OGLUM12G16400, OGLUM12G16420, OGLUM12G16450, OGLUM12G16460,
OGLUM12G16480, OGLUM12G16540, OGLUM12G16560, OGLUM12G16570, OGLUM12G16610, OGLUM12G16660, OGLUM12G16730, OGLUM12G16740, OGLUM12G16760, OGLUM12G16800, OGLUM12G16810, OGLUM12G16880, OGLUM12G16890, OGLUM12G16900, OGLUM12G16910, OGLUM12G16980, OGLUM12G16990, OGLUM12G17040, OGLUM12G17060, OGLUM12G17070, OGLUM12G17080, OGLUM12G17090, OGLUM12G17100, OGLUM12G17110, OGLUM12G17120,
OGLUM12G17130, OGLUM12G17160, OGLUM12G17220, OGLUM12G17260, OGLUM12G17280, OGLUM12G17300, OGLUM12G17340, OGLUM12G17350, OGLUM12G17370, OGLUM12G17380, OGLUM12G17430, OGLUM12G17440, OGLUM12G17460, OGLUM12G17480, OGLUM12G17490, OGLUM12G17540, OGLUM12G17580, OGLUM12G17600, OGLUM12G17610, OGLUM12G17620, OGLUM12G17630, OGLUM12G17640, OGLUM12G17660, OGLUM12G17690, OGLUM12G17700,
OGLUM12G17710, OGLUM12G17730, OGLUM12G17740, OGLUM12G17800, OGLUM12G17810, OGLUM12G17860, OGLUM12G17870, OGLUM12G17880, OGLUM12G17910, OGLUM12G17940, OGLUM12G17950, OGLUM12G17960, OGLUM12G17990, OGLUM12G18010, OGLUM12G18060, OGLUM12G18120, OGLUM12G18130, OGLUM12G18140, OGLUM12G18170, OGLUM12G18210, OGLUM12G18220, OGLUM12G18230, OGLUM12G18240, OGLUM12G18250, OGLUM12G18290,
OGLUM12G18330, OGLUM12G18340, OGLUM12G18390, OGLUM12G18400, OGLUM12G18420, OGLUM12G18460, OGLUM12G18520, OGLUM12G18550, OGLUM12G18580, OGLUM12G18590, OGLUM12G18600, OGLUM12G18610, OGLUM12G18630, OGLUM12G18700, OGLUM12G18710, OGLUM12G18730, OGLUM12G18740, OGLUM12G18750, OGLUM12G18780, OGLUM12G18870, OGLUM12G18900, OGLUM12G18970, OGLUM12G18980, OGLUM12G18990, OGLUM12G19000,
OGLUM12G19010, OGLUM12G19020, OGLUM12G19070, OGLUM12G19080, OGLUM12G19100, OGLUM12G19120, OGLUM12G19140, OGLUM12G19150, OGLUM12G19170, OGLUM12G19200, OGLUM12G19210, OGLUM12G19230, OGLUM12G19240, OGLUM12G19250, OGLUM12G19260, OGLUM12G19270, OGLUM12G19280, OGLUM12G19290, OGLUM12G19300, OGLUM12G19350, OGLUM12G19380, OGLUM12G19410, OGLUM12G19440, OGLUM12G19450, OGLUM12G19460,
OGLUM12G19480, OGLUM12G19510, OGLUM12G19530, OGLUM12G19540, OGLUM12G19550, OGLUM12G19560, OGLUM12G19570, OGLUM12G19580, OGLUM12G19590, OGLUM12G19600, OGLUM12G19630, OGLUM12G19670, OGLUM12G19710, OGLUM12G19750, OGLUM12G19770, OGLUM12G19780, OGLUM12G19790, OGLUM12G19850, OGLUM12G19870, OGLUM12G19880, OGLUM12G19900, OGLUM12G19920, OGLUM12G19930, OGLUM12G19940, OGLUM12G19950,
OGLUM12G19960, OGLUM12G20000, OGLUM12G20030, OGLUM12G20040, OGLUM12G20060, OGLUM12G20070, OGLUM12G20080, OGLUM12G20100, OGLUM12G20120, OGLUM12G20130, OGLUM12G20190, OGLUM12G20200, OGLUM12G20220, OGLUM12G20250, OGLUM12G20260, OGLUM12G20270, OGLUM12G20280, OGLUM12G20300, OGLUM12G20310, OGLUM12G20330, OGLUM12G20410, OGLUM12G20420, OGLUM12G20450, OGLUM12G20460, OGLUM12G20480,
OGLUM12G20490, OGLUM12G20500, OGLUM12G20510, OGLUM12G20520, OGLUM12G20530, OGLUM12G20550, OGLUM12G20560, OGLUM12G20580, OGLUM12G20610, OGLUM12G20620, OGLUM12G20650, OGLUM12G20660, OGLUM12G20670, OGLUM12G20700, OGLUM12G20710, OGLUM12G20740, OGLUM12G20760, OGLUM12G20810, OGLUM12G20820, OGLUM12G20830, OGLUM12G20880, OGLUM12G20890, OGLUM12G20900, OGLUM12G20910, OGLUM12G20950,
OGLUM12G20960, OGLUM12G20970, OGLUM12G20980, OGLUM12G20990, OGLUM12G21020, OGLUM12G21040, OGLUM12G21050, OGLUM12G21060, OGLUM12G21070, OGLUM12G21100, OGLUM12G21120, OGLUM12G21140, OGLUM12G21150, OGLUM12G21160, OGLUM12G21200, OGLUM12G21300, OGLUM12G21310, OGLUM12G21320, OGLUM12G21330, OGLUM12G21340, OGLUM12G21420, OGLUM12G21430, OGLUM12G21440, OGLUM12G21460, OGLUM12G21470,
OGLUM12G21490, OGLUM12G21540, OGLUM12G21570, OGLUM12G21610, OGLUM12G21630, OGLUM12G21640, OGLUM12G21690, OGLUM12G21800, OGLUM12G21810, OGLUM12G21820, OGLUM12G21830, OGLUM12G21840, OGLUM12G21880, OGLUM12G21930, OGLUM12G22040, OGLUM12G22050, OGLUM12G22090, OGLUM12G22100, OGLUM12G22110
